Regulon: GSVIVG01012682001 targets
Species: Vitis vinifera
Database: PlantRegMap
Method: promoter scan with the factor's binding motif, no further support

Genes with the motif in their promoter (268):
GSVIVG01015485001, GSVIVG01009035001, GSVIVG01018190001, GSVIVG01036330001, GSVIVG01000389001, GSVIVG01001113001, GSVIVG01012190001, GSVIVG01020039001, GSVIVG01008915001, GSVIVG01007064001, GSVIVG01007564001, GSVIVG01029252001, GSVIVG01000460001, GSVIVG01007921001, GSVIVG01013643001, GSVIVG01031924001, GSVIVG01003713001, GSVIVG01017698001, GSVIVG01031814001, GSVIVG01022144001, GSVIVG01007624001, GSVIVG01021854001, GSVIVG01032285001, GSVIVG01012855001, GSVIVG01025559001,
GSVIVG01023081001, GSVIVG01006683001, GSVIVG01013212001, GSVIVG01025087001, GSVIVG01008878001, GSVIVG01020432001, GSVIVG01024189001, GSVIVG01030724001, GSVIVG01011856001, GSVIVG01019037001, GSVIVG01023658001, GSVIVG01012558001, GSVIVG01035186001, GSVIVG01000124001, GSVIVG01035559001, GSVIVG01036005001, GSVIVG01013476001, GSVIVG01011768001, GSVIVG01032811001, GSVIVG01019045001, GSVIVG01009453001, GSVIVG01034176001, GSVIVG01007263001, GSVIVG01001282001, GSVIVG01018970001,
GSVIVG01011637001, GSVIVG01011546001, GSVIVG01029406001, GSVIVG01009464001, GSVIVG01019511001, GSVIVG01005870001, GSVIVG01011401001, GSVIVG01007966001, GSVIVG01018481001, GSVIVG01023026001, GSVIVG01018264001, GSVIVG01032233001, GSVIVG01009584001, GSVIVG01024803001, GSVIVG01000009001, GSVIVG01029002001, GSVIVG01014540001, GSVIVG01034664001, GSVIVG01001532001, GSVIVG01038611001, GSVIVG01010709001, GSVIVG01008006001, GSVIVG01016464001, GSVIVG01007661001, GSVIVG01038356001,
GSVIVG01007724001, GSVIVG01038798001, GSVIVG01030614001, GSVIVG01027344001, GSVIVG01001446001, GSVIVG01027751001, GSVIVG01010251001, GSVIVG01025596001, GSVIVG01032388001, GSVIVG01015264001, GSVIVG01015184001, GSVIVG01013655001, GSVIVG01036139001, GSVIVG01011607001, GSVIVG01013321001, GSVIVG01024257001, GSVIVG01009752001, GSVIVG01031923001, GSVIVG01010169001, GSVIVG01004854001, GSVIVG01005030001, GSVIVG01012856001, GSVIVG01032976001, GSVIVG01007139001, GSVIVG01000663001,
GSVIVG01030533001, GSVIVG01008630001, GSVIVG01020430001, GSVIVG01032145001, GSVIVG01007696001, GSVIVG01001019001, GSVIVG01023949001, GSVIVG01020328001, GSVIVG01028009001, GSVIVG01008766001, GSVIVG01021829001, GSVIVG01029553001, GSVIVG01021098001, GSVIVG01001307001, GSVIVG01035908001, GSVIVG01036620001, GSVIVG01012220001, GSVIVG01030261001, GSVIVG01029129001, GSVIVG01007422001, GSVIVG01020571001, GSVIVG01015357001, GSVIVG01025653001, GSVIVG01005252001, GSVIVG01037305001,
GSVIVG01029590001, GSVIVG01033137001, GSVIVG01009318001, GSVIVG01021857001, GSVIVG01037173001, GSVIVG01015466001, GSVIVG01008446001, GSVIVG01015167001, GSVIVG01008421001, GSVIVG01022304001, GSVIVG01031202001, GSVIVG01003155001, GSVIVG01007855001, GSVIVG01023900001, GSVIVG01027558001, GSVIVG01016298001, GSVIVG01011393001, GSVIVG01001687001, GSVIVG01032286001, GSVIVG01016880001, GSVIVG01030359001, GSVIVG01017063001, GSVIVG01010827001, GSVIVG01026550001, GSVIVG01017845001,
GSVIVG01021353001, GSVIVG01005673001, GSVIVG01007723001, GSVIVG01033978001, GSVIVG01025347001, GSVIVG01030482001, GSVIVG01007967001, GSVIVG01029408001, GSVIVG01006444001, GSVIVG01020907001, GSVIVG01012550001, GSVIVG01015152001, GSVIVG01024577001, GSVIVG01023720001, GSVIVG01015477001, GSVIVG01003378001, GSVIVG01010182001, GSVIVG01006740001, GSVIVG01024976001, GSVIVG01030930001, GSVIVG01019726001, GSVIVG01038481001, GSVIVG01036454001, GSVIVG01015589001, GSVIVG01034406001,
GSVIVG01014122001, GSVIVG01000163001, GSVIVG01022313001, GSVIVG01003256001, GSVIVG01003762001, GSVIVG01021726001, GSVIVG01008736001, GSVIVG01019390001, GSVIVG01031070001, GSVIVG01038760001, GSVIVG01014492001, GSVIVG01018969001, GSVIVG01003719001, GSVIVG01009202001, GSVIVG01001944001, GSVIVG01016648001, GSVIVG01008586001, GSVIVG01024562001, GSVIVG01022852001, GSVIVG01010864001, GSVIVG01033946001, GSVIVG01002801001, GSVIVG01023089001, GSVIVG01014221001, GSVIVG01000461001,
GSVIVG01008896001, GSVIVG01033795001, GSVIVG01010486001, GSVIVG01021452001, GSVIVG01035728001, GSVIVG01028445001, GSVIVG01032979001, GSVIVG01022608001, GSVIVG01026274001, GSVIVG01010814001, GSVIVG01003489001, GSVIVG01032938001, GSVIVG01011090001, GSVIVG01015884001, GSVIVG01025899001, GSVIVG01033819001, GSVIVG01035926001, GSVIVG01024077001, GSVIVG01008076001, GSVIVG01013241001, GSVIVG01000319001, GSVIVG01031399001, GSVIVG01000924001, GSVIVG01035897001, GSVIVG01018950001,
GSVIVG01033485001, GSVIVG01034303001, GSVIVG01025348001, GSVIVG01017902001, GSVIVG01024339001, GSVIVG01030403001, GSVIVG01026473001, GSVIVG01033527001, GSVIVG01035864001, GSVIVG01030606001, GSVIVG01018226001, GSVIVG01012273001, GSVIVG01006476001, GSVIVG01009037001, GSVIVG01012682001, GSVIVG01034995001, GSVIVG01003842001, GSVIVG01013475001, GSVIVG01017859001, GSVIVG01033646001, GSVIVG01013045001, GSVIVG01019749001, GSVIVG01002342001, GSVIVG01030850001, GSVIVG01034886001,
GSVIVG01005219001, GSVIVG01036151001, GSVIVG01028846001, GSVIVG01003663001, GSVIVG01000395001, GSVIVG01034573001, GSVIVG01009754001, GSVIVG01038410001, GSVIVG01034787001, GSVIVG01010824001, GSVIVG01027803001, GSVIVG01033452001, GSVIVG01023574001, GSVIVG01019513001, GSVIVG01033916001, GSVIVG01008218001, GSVIVG01000313001, GSVIVG01026829001
